Organism: Physcomitrium patens
Source: MapMan bin assignment (MapMan store resource 542)

Remodeling factor (1):
pp3c17_19520v3.1

Methyltransferase (1):
pp3c11_20540v3.1

Regulatory cofactor (2):
pp3c3_20850v3.1, pp3c10_16970v3.1

Chromomethylase (1):
pp3c6_28720v3.1

ASI1-AIPP1-EDM2 silencing regulator complex (2):
pp3c23_8370v3.1, pp3c10_5570v3.1

BRAT1-BRP1 anti-silencing regulator complex (3):
pp3c23_2940v3.1, pp3c8_5410v3.1, pp3c20_16710v3.1

BAH-PHD-CPL silencing regulator complex (6):
pp3c11_20840v3.1, pp3c1_20810v3.1, pp3c6_1100v3.1, pp3c5_28530v3.1, pp3c14_3750v3.1, pp3c7_6260v3.1

MapMan bin: Chromatin organisation > DNA methylation > RNA-independent DNA methylation
Identifier: 12.5.2
Parent bin: Chromatin organisation > DNA methylation
Child terms with annotated genes: Chromatin organisation > DNA methylation > RNA-independent DNA methylation > chromatin remodeling factor (DDM1) (1); Chromatin organisation > DNA methylation > RNA-independent DNA methylation > DNA methyltransferase (MET) (1); Chromatin organisation > DNA methylation > RNA-independent DNA methylation > regulatory cofactor (ORTH/VIM) (2); Chromatin organisation > DNA methylation > RNA-independent DNA methylation > DNA chromomethylase (CMT) (1); Chromatin organisation > DNA methylation > RNA-independent DNA methylation > ASI1-AIPP1-EDM2 chromatin silencing regulator complex (2); Chromatin organisation > DNA methylation > RNA-independent DNA methylation > BRAT1-BRP1 anti-silencing regulator complex (3); Chromatin organisation > DNA methylation > RNA-independent DNA methylation > BAH-PHD-CPL chromatin silencing regulator complex (6)
